Fatty acid biosynthesis in Priestia koreensis

Class: Lipid metabolism. Proteins placed by automatic annotation (unreviewed entries).

Member: beta-ketoacyl-[acyl-carrier-protein] synthase III (EC 2.3.1.180); branched-chain beta-ketoacyl-[acyl-carrier-protein] synthase (EC 2.3.1.300). Genes: fabH (AMD01_05745, A0A0M0LA76)
  malonyl-[ACP] + acetyl-CoA + H(+) = 3-oxobutanoyl-[ACP] + CO2 + CoA [RHEA:12080]
  2-methylpropanoyl-CoA + malonyl-[ACP] + H(+) = 4-methyl-3-oxopentanoyl-[ACP] + CO2 + CoA [RHEA:42268]
  butanoyl-CoA + malonyl-[ACP] + H(+) = 3-oxohexanoyl-[ACP] + CO2 + CoA [RHEA:42248]
  hexanoyl-CoA + malonyl-[ACP] + H(+) = 3-oxooctanoyl-[ACP] + CO2 + CoA [RHEA:42256]
  3-methylbutanoyl-CoA + malonyl-[ACP] + H(+) = 5-methyl-3-oxohexanoyl-[ACP] + CO2 + CoA [RHEA:42272]
  propanoyl-CoA + malonyl-[ACP] + H(+) = 3-oxopentanoyl-[ACP] + CO2 + CoA [RHEA:42244]
  (2S)-2-methylbutanoyl-CoA + malonyl-[ACP] + H(+) = (4S)-4-methyl-3-oxohexanoyl-[ACP] + CO2 + CoA [RHEA:42276]
  pentanoyl-CoA + malonyl-[ACP] + H(+) = 3-oxoheptanoyl-[ACP] + CO2 + CoA [RHEA:42252]
  heptanoyl-CoA + malonyl-[ACP] + H(+) = 3-oxononanoyl-[ACP] + CO2 + CoA [RHEA:42260]
Member: beta-ketoacyl-[acyl-carrier-protein] synthase III (EC 2.3.1.180); branched-chain beta-ketoacyl-[acyl-carrier-protein] synthase (EC 2.3.1.300). Genes: fabH (AMD01_00550, A0A0M0LH87)
  malonyl-[ACP] + acetyl-CoA + H(+) = 3-oxobutanoyl-[ACP] + CO2 + CoA [RHEA:12080]
  2-methylpropanoyl-CoA + malonyl-[ACP] + H(+) = 4-methyl-3-oxopentanoyl-[ACP] + CO2 + CoA [RHEA:42268]
  butanoyl-CoA + malonyl-[ACP] + H(+) = 3-oxohexanoyl-[ACP] + CO2 + CoA [RHEA:42248]
  3-methylbutanoyl-CoA + malonyl-[ACP] + H(+) = 5-methyl-3-oxohexanoyl-[ACP] + CO2 + CoA [RHEA:42272]
  hexanoyl-CoA + malonyl-[ACP] + H(+) = 3-oxooctanoyl-[ACP] + CO2 + CoA [RHEA:42256]
  propanoyl-CoA + malonyl-[ACP] + H(+) = 3-oxopentanoyl-[ACP] + CO2 + CoA [RHEA:42244]
  (2S)-2-methylbutanoyl-CoA + malonyl-[ACP] + H(+) = (4S)-4-methyl-3-oxohexanoyl-[ACP] + CO2 + CoA [RHEA:42276]
  pentanoyl-CoA + malonyl-[ACP] + H(+) = 3-oxoheptanoyl-[ACP] + CO2 + CoA [RHEA:42252]
  heptanoyl-CoA + malonyl-[ACP] + H(+) = 3-oxononanoyl-[ACP] + CO2 + CoA [RHEA:42260]
Member: 3-oxoacyl-[acyl-carrier-protein] reductase (EC 1.1.1.100). Genes: AMD01_12575 (A0A0M0L6H1), AMD01_00295 (A0A0M0LGR6)
  a (3R)-hydroxyacyl-[ACP] + NADP(+) = a 3-oxoacyl-[ACP] + NADPH + H(+) [RHEA:17397]
Member: beta-ketoacyl-[acyl-carrier-protein] synthase I (EC 2.3.1.41); beta-ketoacyl-[acyl-carrier-protein] synthase II (EC 2.3.1.179). Genes: AMD01_00555 (A0A0M0LHU6)
  a fatty acyl-[ACP] + malonyl-[ACP] + H(+) = a 3-oxoacyl-[ACP] + holo-[ACP] + CO2 [RHEA:22836]
  (9Z)-hexadecenoyl-[ACP] + malonyl-[ACP] + H(+) = 3-oxo-(11Z)-octadecenoyl-[ACP] + holo-[ACP] + CO2 [RHEA:55040]
Other members. Genes: AMD01_14675 (A0A0M0KYS6), acpP (AMD01_12570, A0A0M0L7H0)
